Cytoskeleton organisation > microtubular network > Kinesin microtubule-based motor protein activities > motor protein (Kinesin-7)
Ananas comosus, MapMan bin assignment (PLAZA 5.0)

Identifier: 20.1.3.6
Parent bin: Cytoskeleton organisation > microtubular network > Kinesin microtubule-based motor protein activities

Genes assigned to this bin (10):
Aco000281, Aco003276, Aco006713, Aco007574, Aco007585, Aco015125, Aco016942, Aco029105, LOC109711846, LOC109717565
